Organism: Chlamydomonas reinhardtii
Source: MapMan bin assignment (PLAZA 5.0)

Genes assigned to this bin (1):
- CHLRE_09g391500v5 (uncharacterized protein)

MapMan bin: Protein homeostasis > autophagy > phagophore expansion > membrane shuttling > ATG9-2-18 membrane-recruiting complex > component ATG9
Identifier: 19.3.3.5.1.1
Parent bin: Protein homeostasis > autophagy > phagophore expansion > membrane shuttling > ATG9-2-18 membrane-recruiting complex
